Organism: Cupriavidus nantongensis. Proteins placed by automatic annotation (unreviewed entries).

Sub-pathway: 7,8-dihydrofolate from 2-amino-4-hydroxy-6-hydroxymethyl-7,8-dihydropteridine diphosphate and 4-aminobenzoate
Step 1 of 2: dihydropteroate synthase (EC 2.5.1.15). Genes: A2G96_15615 (A0A142JLT9)
  (7,8-dihydropterin-6-yl)methyl diphosphate + 4-aminobenzoate = 7,8-dihydropteroate + diphosphate [RHEA:19949]
Step 2 of 2: tetrahydrofolate synthase (EC 6.3.2.17); dihydrofolate synthase (EC 6.3.2.12). Genes: A2G96_16285 (A0A142JM60)
  (6S)-5,6,7,8-tetrahydrofolyl-(gamma-L-Glu)(n) + L-glutamate + ATP = (6S)-5,6,7,8-tetrahydrofolyl-(gamma-L-Glu)(n+1) + ADP + phosphate + H(+) [RHEA:10580]
  7,8-dihydropteroate + L-glutamate + ATP = 7,8-dihydrofolate + ADP + phosphate + H(+) [RHEA:23584]
  10-formyltetrahydrofolyl-(gamma-L-Glu)(n) + L-glutamate + ATP = 10-formyltetrahydrofolyl-(gamma-L-Glu)(n+1) + ADP + phosphate + H(+) [RHEA:51904]
  (6R)-5,10-methylenetetrahydrofolyl-(gamma-L-Glu)(n) + L-glutamate + ATP = (6R)-5,10-methylenetetrahydrofolyl-(gamma-L-Glu)(n+1) + ADP + phosphate + H(+) [RHEA:51912]

Sub-pathway: 5,6,7,8-tetrahydrofolate from 7,8-dihydrofolate
Step 1 of 1: dihydrofolate reductase (EC 1.5.1.3). Genes: A2G96_17155 (A0A142JML1)
  (6S)-5,6,7,8-tetrahydrofolate + NADP(+) = 7,8-dihydrofolate + NADPH + H(+) [RHEA:15009]

Not placed at a step:
Other members. Genes: A2G96_19265 (A0A142JNQ8)

Pathway: tetrahydrofolate biosynthesis (cofactor biosynthesis) in Cupriavidus nantongensis.
